One subsystem of EMBL GEMs Photobacterium aquae CGMCC 1 12159, a genome-scale metabolic model of Photobacterium aquae CGMCC 1 12159: 5 reactions and 3 genes.
The model file names no subsystems; reactions are grouped by the subsystem or pathway that their identifiers have in BiGG, VMH, KEGG or MetaCyc, so a group may be only a fragment of its pathway.

- ATP + Coenzyme A + Hexadecanoate (n-C16:0) -> AMP + Palmitoyl-CoA (n-C16:0CoA) + Diphosphate in the cytosol. Fatty acid  CoA ligase  hexadecanoate (EC 6.2.1.3), encoded by WP_047877048.1 or WP_047878978.1 or WP_047880924.1.
- ATP + Coenzyme A + Hexadecenoate (n-C16:1) -> AMP + Hexadecenoyl-CoA (n-C16:1CoA) + Diphosphate in the cytosol. Fatty acid  CoA ligase  hexadecenoate, encoded by WP_047877048.1 or WP_047878978.1.
- ATP + Coenzyme A + Octadecanoate (n-C18:0) -> AMP + Diphosphate + Stearoyl-CoA (n-C18:0CoA) in the cytosol. Fatty acid  CoA ligase  octadecanoate (EC 6.2.1.3), encoded by WP_047878978.1.
- ATP + Coenzyme A + Octadecenoate (n-C18:1) -> AMP + Octadecenoyl-CoA (n-C18:1CoA) + Diphosphate in the cytosol. Fatty acid  CoA ligase  octadecenoate, encoded by WP_047877048.1 or WP_047878978.1.
- ATP + Coenzyme A + Octanoate (n-C8:0) -> AMP + Octanoyl-CoA (n-C8:0CoA) + Diphosphate in the cytosol. Fatty-acid--CoA ligase (octanoate) (EC 6.2.1.3), encoded by WP_047878978.1.

Subsystem: Fatty acid activation